Hypericibacter-adhaerens (paromita98/RECONSTRUCTION-OF-GENOME-SCALE-METABOLIC-MODEL): L-isoleucine biosynthesis I (from threonine)
Organism: Hypericibacter adhaerens
23 reactions and 12 genes.

1. L-serine ammonia-lyase, EC 4.3.1.17, 4.2.1.13
   L-Serine -> Pyruvate + NH3  (cytosol)
   Genes: NZ_CP042582_1_2004512_2003568

2. pyruvate:pyruvate acetaldehydetransferase (decarboxylating), EC 2.2.1.6, 4.1.3.18
   H+ + 2 Pyruvate -> CO2 + ALCTT  (cytosol)
   Genes: NZ_CP042582_1_1011603_1009966 or NZ_CP042582_1_1336927_1335323 or NZ_CP042582_1_1374191_1375942 or NZ_CP042582_1_2147610_2146015 or NZ_CP042582_1_2844001_2845590

3. 2-Acetolactate pyruvate-lyase (carboxylating), EC 2.2.1.6, 4.1.3.18
   ALCTT + TPP <-> Pyruvate + 2-Hydroxyethyl-ThPP  (cytosol)
   Genes: NZ_CP042582_1_1011603_1009966 or NZ_CP042582_1_1336927_1335323 or NZ_CP042582_1_1374191_1375942 or NZ_CP042582_1_2147610_2146015 or NZ_CP042582_1_2844001_2845590

4. pyruvate:thiamin diphosphate acetaldehydetransferase (decarboxylating), EC 2.2.1.6, 4.1.3.18
   H+ + Pyruvate + TPP -> CO2 + 2-Hydroxyethyl-ThPP  (cytosol)
   Genes: (NZ_CP042582_1_1011603_1009966 or NZ_CP042582_1_1336927_1335323 or NZ_CP042582_1_1374191_1375942 or NZ_CP042582_1_2147610_2146015 or NZ_CP042582_1_2844001_2845590) and NZ_CP042582_1_2492774_2493724

5. (S)-2-Aceto-2-hydroxybutanoate pyruvate-lyase (carboxylating), EC 2.2.1.6, 4.1.3.18
   2-Hydroxyethyl-ThPP + 2-Oxobutyrate <-> TPP + 2-Aceto-2-hydroxybutanoate  (cytosol)
   Genes: NZ_CP042582_1_1011603_1009966 or NZ_CP042582_1_1336927_1335323 or NZ_CP042582_1_1374191_1375942 or NZ_CP042582_1_2147610_2146015 or NZ_CP042582_1_2844001_2845590

6. (S)-2-Acetolactate pyruvate-lyase (carboxylating), EC 2.2.1.6, 4.1.3.18
   TPP + (2S)-2-hydroxy-2-methyl-3-oxobutanoate <-> Pyruvate + 2-Hydroxyethyl-ThPP  (cytosol)
   Genes: NZ_CP042582_1_1011603_1009966 or NZ_CP042582_1_1336927_1335323 or NZ_CP042582_1_1374191_1375942 or NZ_CP042582_1_2147610_2146015 or NZ_CP042582_1_2844001_2845590

7. pyruvate:2-oxobutanoate acetaldehydetransferase (decarboxylating), EC 2.2.1.6, 4.1.3.18
   H+ + Pyruvate + 2-Oxobutyrate -> CO2 + 2-Aceto-2-hydroxybutanoate  (cytosol)
   Genes: NZ_CP042582_1_1011603_1009966 or NZ_CP042582_1_1336927_1335323 or NZ_CP042582_1_1374191_1375942 or NZ_CP042582_1_2147610_2146015 or NZ_CP042582_1_2844001_2845590

8. (S)-2-Aceto-2-hydroxybutanoate:NADP+ oxidoreductase (isomerizing), EC 1.1.1.86, 1.1.1.89
   2-Aceto-2-hydroxybutanoate <-> (R)-3-Hydroxy-3-methyl-2-oxopentanoate  (cytosol)
   Genes: NZ_CP042582_1_1376632_1377648

9. (R)-2,3-Dihydroxy-3-methylpentanoate:NADP+ oxidoreductase (isomerizing), EC 1.1.1.86, 1.1.1.89
   NADP + 2,3-Dihydroxy-3-methylvalerate <-> H+ + NADPH + (R)-3-Hydroxy-3-methyl-2-oxopentanoate  (cytosol)
   Genes: NZ_CP042582_1_1376632_1377648

10. ketol-acid reductoisomerase (2-Acetolactate), EC 1.1.1.86, 1.1.1.89
   H+ + NADPH + 2-Aceto-2-hydroxybutanoate <-> NADP + 2,3-Dihydroxy-3-methylvalerate  (cytosol)
   Genes: NZ_CP042582_1_1376632_1377648

11. (R)-2,3-Dihydroxy-3-methylpentanoate hydro-lyase, EC 4.2.1.9
   2,3-Dihydroxy-3-methylvalerate -> H2O + 3MOP  (cytosol)
   Genes: NZ_CP042582_1_2320222_2321865 or NZ_CP042582_1_3165393_3163669 or NZ_CP042582_1_4397111_4395276

12. L-Isoleucine:2-oxoglutarate aminotransferase, EC 2.6.1.42
   2-Oxoglutarate + L-Isoleucine <-> L-Glutamate + 3MOP  (cytosol)
   Genes: NZ_CP042582_1_1066852_1067685

13. L-Leucine:2-oxoglutarate aminotransferase, EC 2.6.1.42
   2-Oxoglutarate + L-Leucine <-> L-Glutamate + 4MOP  (cytosol)
   Genes: NZ_CP042582_1_1066852_1067685

14. L-Valine:2-oxoglutarate aminotransferase, EC 2.6.1.42
   2-Oxoglutarate + L-Valine <-> L-Glutamate + 3-Methyl-2-oxobutanoate  (cytosol)
   Genes: NZ_CP042582_1_1066852_1067685

15. dihydroxy-acid dehydratase (2,3-dihydroxy-3-methylpentanoate), EC 4.2.1.9
   2,3-Dihydroxy-3-methylvalerate -> H2O + (R)-2-Oxo-3-methylpentanoate  (cytosol)
   Genes: NZ_CP042582_1_2320222_2321865 or NZ_CP042582_1_3165393_3163669 or NZ_CP042582_1_4397111_4395276

16. pyruvate:pyruvate acetaldehydetransferase (decarboxylating), EC 2.2.1.6, 4.1.3.18
   H+ + 2 Pyruvate -> CO2 + (2S)-2-hydroxy-2-methyl-3-oxobutanoate  (cytosol)
   Genes: NZ_CP042582_1_1011603_1009966 or NZ_CP042582_1_1336927_1335323 or NZ_CP042582_1_1374191_1375942 or NZ_CP042582_1_2147610_2146015 or NZ_CP042582_1_2844001_2845590

17. (R)-2,3-Dihydroxy-3-methylbutanoate:NADP+ oxidoreductase (isomerizing), EC 1.1.1.86, 1.1.1.89
   NADP + (2R)-2,3-dihydroxy-3-methylbutanoate <-> H+ + NADPH + (2S)-2-hydroxy-2-methyl-3-oxobutanoate  (cytosol)
   Genes: NZ_CP042582_1_1376632_1377648

18. (S)-2-Acetolactate methylmutase, EC 1.1.1.86, 1.1.1.89
   (2S)-2-hydroxy-2-methyl-3-oxobutanoate <-> 2-Oxo-3-hydroxyisovalerate  (cytosol)
   Genes: NZ_CP042582_1_1376632_1377648

19. (R)-2,3-Dihydroxy-3-methylbutanoate:NADP+ oxidoreductase (isomerizing), EC 1.1.1.86, 1.1.1.89
   NADP + 2,3-Dihydroxy-isovalerate <-> H+ + NADPH + 2-Oxo-3-hydroxyisovalerate  (cytosol)
   Genes: NZ_CP042582_1_1376632_1377648

20. 2,3-Dihydroxy-3-methylbutanoate:NADP+ oxidoreductase (isomerizing), EC 1.1.1.86, 1.1.1.89
   H+ + ALCTT + NADPH -> NADP + 2,3-Dihydroxy-isovalerate  (cytosol)
   Genes: NZ_CP042582_1_1376632_1377648

21. 2,3-Dihydroxy-3-methylbutanoate hydro-lyase, EC 4.2.1.9
   2,3-Dihydroxy-isovalerate -> H2O + 3-Methyl-2-oxobutanoate  (cytosol)
   Genes: NZ_CP042582_1_2320222_2321865 or NZ_CP042582_1_3165393_3163669 or NZ_CP042582_1_4397111_4395276

22. L-threonine ammonia-lyase (2-oxobutanoate-forming), EC 4.3.1.19, 4.2.1.16
   L-Threonine -> NH3 + 2-Oxobutyrate  (cytosol)

23. (R)-2,3-Dihydroxy-3-methylbutanoate hydro-lyase, EC 4.2.1.9
   (2R)-2,3-dihydroxy-3-methylbutanoate -> H2O + 3-Methyl-2-oxobutanoate  (cytosol)
   Genes: NZ_CP042582_1_2320222_2321865 or NZ_CP042582_1_3165393_3163669 or NZ_CP042582_1_4397111_4395276

Genes: NZ_CP042582_1_1011603_1009966, NZ_CP042582_1_1336927_1335323, NZ_CP042582_1_1374191_1375942, NZ_CP042582_1_2147610_2146015, NZ_CP042582_1_2844001_2845590, NZ_CP042582_1_2492774_2493724, NZ_CP042582_1_2004512_2003568, NZ_CP042582_1_1066852_1067685, NZ_CP042582_1_2320222_2321865, NZ_CP042582_1_3165393_3163669, NZ_CP042582_1_4397111_4395276, NZ_CP042582_1_1376632_1377648